Photorespiration

Organism: Corchorus capsularis
Source: Plant Reactome R-CCP-1119312; GO: photorespiration (GO:0009853)

Inferred computationally, by protein orthology, from the curated rice pathway; names of forms and residue numbers follow that pathway's proteins.

Parent pathway: Metabolism and regulation

Steps (the source gives no order; links and order are inferred where one step's product is used by another):

Step 1: glycolate+O2 -> glyoxylate+H2O2
Equation: glycolate → glyoxylate
Takes place in: peroxisomal matrix
Enzyme or catalyst: Homologues of Glycolate oxidase, (S)-2-hydroxy-acid oxidase activity (EC 1.1.3.15)
Where:
  Homologues of Glycolate oxidase = any of CCACVL1_16595, CCACVL1_18994
Followed by: step 4, step 2

Step 2: serine+glyoxylate -> glycine+hydroxypyruvate
Equation: L-Ser + glyoxylate → hydroxypyruvate + Gly
Takes place in: peroxisomal matrix
Enzyme or catalyst: CCACVL1_29885, L-serine:glyoxylate transaminase activity (EC 2.6.1.45)
Where:
  L-Ser = L-serine
  hydroxypyruvate = 3-hydroxypyruvic acid
  Gly = glycine
Followed by: step 3

Step 3: hydroxypyruvate+NADH -> glycerate+NAD+
Equation: hydroxypyruvate + NADH → glycerate + NAD+
Takes place in: peroxisomal matrix
Enzyme or catalyst: CCACVL1_16644, hydroxypyruvate reductase (NADH) activity (EC 1.1.1.29)
Where:
  glycerate = D-glyceric acid

Step 4: glyoxylate+glutamate -> glycine+alpha-ketoglutarate
Equation: L-Glu + glyoxylate → Gly + 2OG
Takes place in: peroxisomal matrix
Enzyme or catalyst: Homologues of GGAT, glycine:2-oxoglutarate transaminase activity (EC 2.6.1.4)
Where:
  L-Glu = L-glutamic acid
  2OG = 2-oxoglutarate(2-)
  Homologues of GGAT = any of CCACVL1_14492, CCACVL1_14491

Step 5: D-ribulose-1,5-bisphosphate+O2 -> 2-phosphoglycolate+3-phosphoglycerate
Equation: D-ribulose-1,5-bisphosphate + O2 → 2-phosphoglycolate + 3PG
Takes place in: chloroplast
Enzyme or catalyst: RuBisCO, ribulose-bisphosphate carboxylase activity (EC 4.1.1.39)
Where:
  D-ribulose-1,5-bisphosphate = D-ribose 1,5-bisphosphate
  2-phosphoglycolate = 2-phosphoglycolic acid
  3PG = 3-phosphonato-D-glycerate(3-)
  RuBisCO = complex of rbcS, Ghost homologue of rbcL
  rbcS = any of Homologues of rbcS, CCACVL1_18078
  Homologues of rbcS = any of CCACVL1_13125, CCACVL1_12486, CCACVL1_13126, CCACVL1_13127
Followed by: step 6

Step 6: 2-phosphoglycolate+H2O -> glycolate+phosphate
Equation: 2-phosphoglycolate + H2O → glycolate + phosphate
Takes place in: chloroplast
Enzyme or catalyst: CCACVL1_02022, phosphoglycolate phosphatase activity (EC 3.1.3.18)
Where:
  glycolate = glycolic acid

Step 7: glycine+5,10-CH2-THF -> serine+THF
Equation: Gly + 5,10-methylene-THF → L-Ser + THF
Takes place in: mitochondrial matrix
Where:
  5,10-methylene-THF = (6R)-5,10-methylenetetrahydrofolate(2-)
  THF = (6S)-5,6,7,8-tetrahydrofolate(2-)
Followed by: step 8

Step 8: glycine+NAD+THF -> 5,10-ch2-THF+CO2+NH3+NADH
Equation: Gly + NAD+ + THF → 5,10-methylene-THF + CO2 + NADH + NH3
Takes place in: mitochondrial matrix
Enzyme or catalyst: GDC, glycine dehydrogenase (decarboxylating) activity (EC 1.4.4.2)
Where:
  GDC = complex of GDC-H, CCACVL1_28645, CCACVL1_20912, Ghost homologue of GDC-T
  GDC-H = any of CCACVL1_16373, CCACVL1_15148
Followed by: step 7

Genes (16): CCACVL1_02022, CCACVL1_12486, CCACVL1_13125, CCACVL1_13126, CCACVL1_13127, CCACVL1_14491, CCACVL1_14492, CCACVL1_15148, CCACVL1_16373, CCACVL1_16595, CCACVL1_16644, CCACVL1_18078, CCACVL1_18994, CCACVL1_20912, CCACVL1_28645, CCACVL1_29885